RNA biosynthesis > RNA polymerase II-dependent transcription > RNA polymerase-II phosphorylation/dephosphorylation > CTDK-I protein kinase complex > T-class cyclin regulatory component
Calamus simplicifolius, MapMan bin assignment (PLAZA 5.0)

Identifier: 15.3.2.1.2
Parent bin: RNA biosynthesis > RNA polymerase II-dependent transcription > RNA polymerase-II phosphorylation/dephosphorylation > CTDK-I protein kinase complex

Genes assigned to this bin (3):
- CALSI_Maker00000705
- CALSI_Maker00029009
- CALSI_Maker00041648
